A KEGG organism pathway
Organism: Methylomonas methanica (Prokaryotes > Bacteria > other Gammaproteobacteria > Methylomonas)
Derived from the reference map by orthology, which does not show that the pathway is active here.

[Reactions]
* 6-Deoxy-6-sulfo-D-fructose => 6-Deoxy-6-sulfo-D-fructose 1-phosphate. ATP + 6-Deoxy-6-sulfo-D-fructose <=> ADP + 6-Deoxy-6-sulfo-D-fructose 1-phosphate (R10970, EC 2.7.1.184). Catalysed by sulfofructose kinase: Metme_2682.
* (2R)-3-Sulfolactate <=> 3-Sulfopyruvate. (2R)-3-Sulfolactate + NAD+ <=> 3-Sulfopyruvate + NADH + H+ (R07136, EC 1.1.1.37). Catalysed by malate dehydrogenase: Metme_2714.

Name of this pathway: Sulfoquinovose metabolism - Methylomonas methanica
KEGG pathway mmt00566
